Peptidyl-diphthamide biosynthesis in Colletotrichum fioriniae PJ7

Class: Protein modification. Proteins placed by automatic annotation (unreviewed entries).

Member: 2-(3-amino-3-carboxypropyl)histidine synthase (EC 2.5.1.108). Genes: CFIO01_07286 (A0A010RC83)
  L-histidyl-[translation elongation factor 2] + S-adenosyl-L-methionine = 2-[(3S)-amino-3-carboxypropyl]-L-histidyl-[translation elongation factor 2] + S-methyl-5'-thioadenosine + H(+) [RHEA:36783]
Member: diphthine methyl ester synthase (EC 2.1.1.314). Genes: CFIO01_03647 (A0A010QS84)
  2-[(3S)-amino-3-carboxypropyl]-L-histidyl-[translation elongation factor 2] + 4 S-adenosyl-L-methionine = diphthine methyl ester-[translation elongation factor 2] + 4 S-adenosyl-L-homocysteine + 3 H(+) [RHEA:42652]
Member. Genes: CFIO01_05013 (A0A010QRC9)
  [3Fe-4S](1+)-[protein] + Fe(2+)-[Dph3] = [3Fe-4S](0)-[protein] + Fe(3+)-[Dph3] [RHEA:71235]
  2 [3Fe-4S](0)-[protein] + 2 Fe(2+)-[Dph3] + NADH = 2 [4Fe-4S](1+)-[protein] + 2 [Dph3] + NAD(+) + H(+) [RHEA:71239]
Other members. Genes: CFIO01_09609 (A0A010QH53), CFIO01_09870 (A0A010RYE9)
